Thiamine metabolism - Mycetohabitans endofungorum B60
KEGG pathway menf00730
Organism: Mycetohabitans endofungorum B60
The steps and any description are KEGG's general ones. This genome's genes are matched to them by orthology.
Only part of this genome's gene assignments is listed here.
Class: Metabolism > Metabolism of cofactors and vitamins

## Reactions
* Thiamin monophosphate => Thiamin diphosphate. ATP + Thiamin monophosphate <=> ADP + Thiamin diphosphate (R00617, EC 2.7.4.16). Catalysed by thiamine-monophosphate kinase: thiL (IHE33_02540).
